Tricarboxylic acid cycle in Ferroplasma acidarmanus Fer1

Class: Carbohydrate metabolism. Proteins placed by automatic annotation (unreviewed entries).

Sub-pathway: isocitrate from oxaloacetate
Step 1 of 2: citrate synthase (unknown stereospecificity) (EC 2.3.3.16); citrate (Si)-synthase (EC 2.3.3.1). Genes: FACI_IFERC00001G0249 (S0APV4)
  oxaloacetate + acetyl-CoA + H2O = citrate + CoA + H(+) [RHEA:16845]

Sub-pathway: succinate from succinyl-CoA (ligase route)
Step 1 of 1: succinate--CoA ligase (ADP-forming) (EC 6.2.1.5); succinate--CoA ligase (GDP-forming) (EC 6.2.1.4). Genes: sucD (FACI_IFERC00001G1736, S0ARU8)
  succinate + ATP + CoA = succinyl-CoA + ADP + phosphate [RHEA:17661]
  GTP + succinate + CoA = succinyl-CoA + GDP + phosphate [RHEA:22120]
